# Streptomycin biosynthesis - Nitrospira moscoviensis
KEGG pathway nmv00521
Organism: Nitrospira moscoviensis (Prokaryotes > Bacteria > Nitrospirota > Nitrospira)
Genes are placed on KEGG's reference pathway by orthology. The organism may not use every step.
Class: Metabolism > Biosynthesis of other secondary metabolites

Streptomycin is an aminocyclitol-aminoglycoside antibiotic produced by Streptomyces griseus. Streptomycin consists of aminocyclitol (streptidine), 6-deoxyhexose (streptose), and N-methyl-L-glucosamine moieties, which are formed by independent biosynthetic pathways. All of the moieties are derived from D-glucose. The streptidine moiety is synthesized via myo-inositol, which is then oxidized at C-1 and transaminated to give scyllo-inosamine. After phosphorylation, the compound is transamidinated by arginine. The same procedure is repeated at the C-3 position. The streptose moiety is made from D-glucose via a dTDP-glucose pathway. The exact biosynthetic route for the N-methyl-L-glucosamine moiety is unknown, though the biosynthetic gene cluster have been proposed.

dTDP-L-Rha biosynthesis, Glc-1P => dTDP-L-Rha (module M00793, complete in this genome)
(1) D-Glucose 1-phosphate => dTDP-glucose. dTTP + D-Glucose 1-phosphate <=> Diphosphate + dTDP-glucose (R02328, EC 2.7.7.24). Catalysed by glucose-1-phosphate thymidylyltransferase: rffH (NITMOv2_3482).
(2) dTDP-glucose => dTDP-4-oxo-6-deoxy-D-glucose. dTDP-glucose <=> dTDP-4-oxo-6-deoxy-D-glucose + H2O (R06513, EC 4.2.1.46). Catalysed by dTDP-glucose 4,6-dehydratase: Uxs (NITMOv2_3358), rmlB (NITMOv2_3480).
(3) dTDP-4-oxo-6-deoxy-D-glucose <=> dTDP-4-dehydro-beta-L-rhamnose (R06514, EC 5.1.3.13). Catalysed by dTDP-4-dehydrorhamnose 3,5-epimerase: rmlC (NITMOv2_3408), rmlC (NITMOv2_4342).
(4) dTDP-4-dehydro-beta-L-rhamnose => dTDP-L-rhamnose. dTDP-L-rhamnose + NADP+ <=> dTDP-4-dehydro-beta-L-rhamnose + NADPH + H+ (R02777, EC 1.1.1.133). Catalysed by dTDP-4-dehydrorhamnose reductase: rfbD (NITMOv2_3479), NITMOv2_4840.

Further reactions
D-Glucose 1-phosphate <=> D-Glucose 6-phosphate (R08639, EC 5.4.2.2). Catalysed by phosphoglucomutase: pgm (NITMOv2_2060); phosphomannomutase / phosphoglucomutase: manB_pgm (NITMOv2_3476).
1D-myo-Inositol 3-phosphate => myo-Inositol. 1D-myo-Inositol 3-phosphate + H2O <=> myo-Inositol + Orthophosphate (R01187, EC 3.1.3.25). Catalysed by myo-inositol-1(or 4)-monophosphatase: NITMOv2_0041, NITMOv2_4820.
D-Glucose => D-Glucose 6-phosphate. ATP + D-Glucose <=> ADP + D-Glucose 6-phosphate (R00299, EC 2.7.1.2). Catalysed by glucokinase: glk (NITMOv2_0273).

Compounds on the reference map, across all species
D-Glucose; D-Glucose 6-phosphate; D-Glucose 1-phosphate; myo-Inositol; Streptomycin; dTDP-4-dehydro-beta-L-rhamnose; 2,4,6/3,5-Pentahydroxycyclohexanone; dTDP-glucose; Streptidine 6-phosphate; Streptomycin 6-phosphate; 1-Amino-1-deoxy-scyllo-inositol; Dihydrostreptomycin 6-phosphate; 1-Amino-1-deoxy-scyllo-inositol 4-phosphate; 1-Guanidino-1-deoxy-scyllo-inositol 4-phosphate; 1D-1-Guanidino-3-amino-1,3-dideoxy-scyllo-inositol; dTDP-L-rhamnose; dTDP-L-dihydrostreptose; 1D-myo-Inositol 3-phosphate; 1-Guanidino-1-deoxy-scyllo-inositol; 1D-1-Guanidino-1-deoxy-3-dehydro-scyllo-inositol; O-(1->4)-alpha-L-Dihydrostreptosyl-streptidine 6-phosphate; NDP-N-methyl-L-glucosamine; N1-Amidinostreptamine 6-phosphate; dTDP-4-oxo-6-deoxy-D-glucose

Modules complete in this genome
dTDP-L-Rha biosynthesis, Glc-1P => dTDP-L-Rha (M00793)

Related pathways
Polyketide sugar unit biosynthesis
